2219225.11 (emmamglass/ProbioticsAndWomensHealth): Biosynthesis of type II polyketide products
Organism: Pseudomonas asiatica
4 reactions and 3 genes.
The model file names no subsystems; reactions are grouped by the subsystem or pathway that their identifiers have in BiGG, VMH, KEGG or MetaCyc, so a group may be only a fragment of its pathway.
Gene identifiers with a prefix, such as stre:GZL_08371, appear to be sequence matches in KEGG and can belong to other species.

- (S)-Hemiketal → (S)-4-(3'-acetyl-5'-hydroxy-4'-oxo-1',4'-dihydronapthalen-2'-yl)-3-hydroxybutanoate in the cytosol. R09307, encoded by stre:GZL_08371.
- (S)-Hemiketal → (S)-DNPA + H2O in the cytosol. R09308 (EC 4.2.1.-), encoded by stre:GZL_08371.
- (S)-DNPA + 2 H+ ⇌ 5-Deoxodihydrokalafungin in the cytosol. rxn04527, encoded by sdv:BN159_2506.
- Plicamycin → 4'-keto-mithramycin + 2 H+ in the cytosol. R09354, encoded by ag:CAK50787.

Genes: stre:GZL_08371, ag:CAK50787, sdv:BN159_2506